Biotin biosynthesis in Tepidicella xavieri

Class: Cofactor biosynthesis. Proteins placed by automatic annotation (unreviewed entries).

Sub-pathway: 7,8-diaminononanoate from 8-amino-7-oxononanoate (SAM route)
Step 1 of 1: adenosylmethionine--8-amino-7-oxononanoate transaminase (EC 2.6.1.62). Genes: bioA (DFR43_106114, A0A4R6UAJ3)
  (8S)-8-amino-7-oxononanoate + S-adenosyl-L-methionine = S-adenosyl-4-methylsulfanyl-2-oxobutanoate + (7R,8S)-7,8-diammoniononanoate [RHEA:16861]

Sub-pathway: biotin from 7,8-diaminononanoate
Step 1 of 2: dethiobiotin synthase (EC 6.3.3.3). Genes: bioD (DFR43_106112, A0A4R6UEG4)
  (7R,8S)-7,8-diammoniononanoate + CO2 + ATP = (4R,5S)-dethiobiotin + ADP + phosphate + 3 H(+) [RHEA:15805]
Step 2 of 2: biotin synthase (EC 2.8.1.6). Genes: bioB (DFR43_106111, A0A4R6UA98)
  (4R,5S)-dethiobiotin + (sulfur carrier)-SH + 2 reduced [2Fe-2S]-[ferredoxin] + 2 S-adenosyl-L-methionine = (sulfur carrier)-H + biotin + 2 5'-deoxyadenosine + 2 L-methionine + 2 oxidized [2Fe-2S]-[ferredoxin] [RHEA:22060]

Not placed at a step:
Member: 8-amino-7-oxononanoate synthase (EC 2.3.1.47). Genes: bioF (DFR43_106113, A0A4R6UA88)
  6-carboxyhexanoyl-[ACP] + L-alanine + H(+) = (8S)-8-amino-7-oxononanoate + holo-[ACP] + CO2 [RHEA:42288]
